# Protein translocation > chloroplast > inner envelope Sec2 post-import insertion system > component SecY2

Organism: Musa acuminata
Source: MapMan bin assignment (PLAZA 5.0)

Genes assigned to this bin (1):
- Ma03_g07320

Identifier: 23.1.4.2
Parent bin: Protein translocation > chloroplast > inner envelope Sec2 post-import insertion system
